One subsystem of EMBL GEMs Atopobium deltae DNF00019, a genome-scale metabolic model of Atopobium deltae DNF00019: 21 reactions and 19 genes.
The model file names no subsystems; reactions are grouped by the subsystem or pathway that their identifiers have in BiGG, VMH, KEGG or MetaCyc, so a group may be only a fragment of its pathway.

reaction | equation | compartment | EC | gene rule | PMID
Adenylosuccinate synthase | L-Aspartate + GTP + IMP → N6-(1,2-Dicarboxyethyl)-AMP + GDP + 2 H+ + Phosphate | cytosol | 6.3.4.4 | WP_066305472.1 | -
Adenylsuccinate lyase | N6-(1,2-Dicarboxyethyl)-AMP ⇌ AMP + Fumarate | cytosol | 4.3.2.2 | WP_066304811.1 | -
Adenylosuccinate lyase | (S)-2-[5-Amino-1-(5-phospho-D-ribosyl)imidazole-4-carboxamido]succinate ⇌ 5-Amino-1-(5-Phospho-D-ribosyl)imidazole-4-carboxamide + Fumarate | cytosol | 4.3.2.2 | WP_066304811.1 | -
Phosphoribosylaminoimidazolecarboxamide formyltransferase | 10-Formyltetrahydrofolate + 5-Amino-1-(5-Phospho-D-ribosyl)imidazole-4-carboxamide ⇌ 5-Formamido-1-(5-phospho-D-ribosyl)imidazole-4-carboxamide + 5,6,7,8-Tetrahydrofolate | cytosol | 2.1.2.3 | WP_066304786.1 | -
IMP cyclohydrolase | H2O + IMP ⇌ 5-Formamido-1-(5-phospho-D-ribosyl)imidazole-4-carboxamide | cytosol | 3.5.4.10 | WP_066304786.1 | -
Phosphoribosylglycinamide formyltransferase | 10-Formyltetrahydrofolate + N1-(5-Phospho-D-ribosyl)glycinamide ⇌ N2-Formyl-N1-(5-phospho-D-ribosyl)glycinamide + H+ + 5,6,7,8-Tetrahydrofolate | cytosol | 2.1.2.2 | WP_066305485.1 | -
Phosphoribosylformylglycinamidine synthase | ATP + N2-Formyl-N1-(5-phospho-D-ribosyl)glycinamide + L-Glutamine + H2O → ADP + 2-(Formamido)-N1-(5-phospho-D-ribosyl)acetamidine + L-Glutamate + H+ + Phosphate | cytosol | 6.3.5.3 | WP_066304877.1 | -
Phosphoribosylaminoimidazole synthase | ATP + 2-(Formamido)-N1-(5-phospho-D-ribosyl)acetamidine → ADP + 5-amino-1-(5-phospho-D-ribosyl)imidazole + 2 H+ + Phosphate | cytosol | 6.3.3.1 | WP_082715629.1 | -
Aspartate carbamoyltransferase | L-Aspartate + Carbamoyl phosphate → N-Carbamoyl-L-aspartate + H+ + Phosphate | cytosol | 2.1.3.2 | WP_066305885.1 | -
Dihydroorotase | (S)-Dihydroorotate + H2O ⇌ N-Carbamoyl-L-aspartate + H+ | cytosol | 3.5.2.3 | WP_066305882.1 | -
CTP synthase (glutamine) | ATP + L-Glutamine + H2O + UTP → ADP + CTP + L-Glutamate + 2 H+ + Phosphate | cytosol | 6.3.4.2 | WP_066305333.1 | -
Dihydroorotic acid (menaquinone-8) | (S)-Dihydroorotate + Menaquinone 8 → Menaquinol 8 + Orotate | cytosol | - | WP_066306068.1 and WP_066306070.1 | -
Orotate phosphoribosyltransferase | Orotidine 5'-phosphate + Diphosphate ⇌ Orotate + 5-Phospho-alpha-D-ribose 1-diphosphate | cytosol | 2.4.2.10 | WP_082715493.1 | -
Glutamine phosphoribosyldiphosphate amidotransferase | L-Glutamine + H2O + 5-Phospho-alpha-D-ribose 1-diphosphate → L-Glutamate + Diphosphate + 5-Phospho-beta-D-ribosylamine | cytosol | 2.4.2.14 | WP_066305482.1 | -
Phosphoribosylglycinamide synthase | ATP + Glycine + 5-Phospho-beta-D-ribosylamine ⇌ ADP + N1-(5-Phospho-D-ribosyl)glycinamide + H+ + Phosphate | cytosol | 6.3.4.13 | WP_082715626.1 | -
IMP dehydrogenase | H2O + IMP + NAD+ → H+ + NADH + Xanthosine 5'-phosphate | cytosol | 1.1.1.205 | WP_066305919.1 | -
GMP synthase | ATP + Ammonium + Xanthosine 5'-phosphate → AMP + GMP + 2 H+ + Diphosphate | cytosol | 6.3.5.2 | WP_082715577.1 | -
Guanylate kinase  GMPdATP | DATP + GMP ⇌ DADP + GDP | cytosol | 2.7.4.8 | WP_066305874.1 | -
GMP synthase | ATP + L-Glutamine + H2O + Xanthosine 5'-phosphate → AMP + L-Glutamate + GMP + 2 H+ + Diphosphate | cytosol | 6.3.5.2 | WP_082715577.1 | -
Orotidine-5'-phosphate decarboxylase | H+ + Orotidine 5'-phosphate → CO2 + UMP | cytosol | 4.1.1.23 | WP_066305878.1 | -
Phosphoribosylaminoimidazolesuccinocarboxamide synthase | 5-amino-1-(5-phospho-D-ribosyl)imidazole-4-carboxylate + L-Aspartate + ATP → (S)-2-[5-Amino-1-(5-phospho-D-ribosyl)imidazole-4-carboxamido]succinate + ADP + H+ + Phosphate | cytosol | 6.3.2.6 | WP_066304842.1 | -

Subsystem: Purine and Pyrimidine Biosynthesis